Biotin biosynthesis in Cryptococcus deuterogattii R265

Class: Cofactor biosynthesis. Proteins placed by automatic annotation (unreviewed entries).

Other members. Genes: CNBG_1944 (A0A095D4C6)
